Cholesterol biosynthesis II (via 24,25-dihydrolanosterol)

Organism: Glycine max
Source: Plant Reactome R-GMA-1119286; GO: obsolete cholesterol biosynthetic process via 24,25-dihydrolanosterol (GO:0033488)

Inferred computationally, by protein orthology, from the curated rice pathway; names of forms and residue numbers follow that pathway's proteins.

Parent pathway: Fatty acid and lipid metabolism

Steps, following the curated links (steps without a link are placed after those that make their inputs):

Step 1. 4,4-dimethyl-5alpha-cholesta-8-en-3-beta-ol+O2+NAD(P)H->4alpha-hydroxymethyl-4beta-methyl-5alpha-cholesta-8-en-3beta-ol+H2O+NAD(P)+
Inputs: 4,4-dimethyl-5alpha-cholesta-8-en-3-beta-ol + O2 + NAD(P)H
Outputs: 4alpha-hydroxymethyl-4beta-methyl-5alpha-cholesta-8-en-3beta-ol + H2O + NAD(P)+
Takes place in: cytosol
Catalysed by: Homologues of fatty acid hydroxylase (LOC_OS11G48020.1), C-4 methylsterol oxidase activity (EC 1.14.18.9)
Where:
  NAD(P)H = any of NADH, NADPH
  NAD(P)+ = any of NAD+, NADP+
  Homologues of fatty acid hydroxylase (LOC_OS11G48020.1) = any of LOC100816716, LOC100790183, GLYMA_01G035200
Followed by: step 2

Step 2. 4alpha-hydroxymethyl-4beta-methyl-5alpha-cholesta-8-en-3beta-ol+O2+NAD(P)H->4alpha-formyl-4beta-methyl-5alpha-cholesta-8-en-3beta-ol+H2O+NAD(P)+
Inputs: 4alpha-hydroxymethyl-4beta-methyl-5alpha-cholesta-8-en-3beta-ol + O2 + NAD(P)H
Outputs: 4alpha-formyl-4beta-methyl-5alpha-cholesta-8-en-3beta-ol + H2O + NAD(P)+
Takes place in: cytosol
Catalysed by: Homologues of fatty acid hydroxylase (LOC_OS11G48020.1), C-4 methylsterol oxidase activity (EC 1.14.18.9)
Followed by: step 3

Step 3. 4alpha-formyl-4beta-methyl-5alpha-cholesta-8-en-3beta-ol+O2+NAD(P)H->4alpha-carboxy-4beta-methyl-5alpha-cholesta-8-en-3beta-ol+H2O+NAD(P)+
Inputs: 4alpha-formyl-4beta-methyl-5alpha-cholesta-8-en-3beta-ol + O2 + NAD(P)H
Outputs: 4alpha-carboxy-4beta-methyl-5alpha-cholesta-8-en-3beta-ol + H2O + NAD(P)+
Takes place in: cytosol
Catalysed by: Homologues of fatty acid hydroxylase (LOC_OS11G48020.1), C-4 methylsterol oxidase activity (EC 1.14.18.9)

Step 4. 4alpha-methyl-cholesta-8-enol+O2+NAD(P)H->4alpha-hydroxymethyl-5alpha-cholesta-8-en-3beta-ol+H2O+NAD(P)+
Inputs: 4alpha-methyl-cholesta-8-enol + O2 + NAD(P)H
Outputs: 4alpha-hydroxymethyl-5alpha-cholesta-8-en-3beta-ol + H2O + NAD(P)+
Takes place in: cytosol
Catalysed by: Homologues of fatty acid hydroxylase (LOC_OS11G48020.1), C-4 methylsterol oxidase activity (EC 1.14.18.9)
Followed by: step 5

Step 5. 4alpha-hydroxymethyl-5alpha-cholesta-8-en-3beta-ol+O2+NAD(P)H->4alpha-formyl-5alpha-cholesta-8-en-3beta-ol+H2O+NAD(P)+
Inputs: 4alpha-hydroxymethyl-5alpha-cholesta-8-en-3beta-ol + O2 + NAD(P)H
Outputs: 4alpha-formyl-5alpha-cholesta-8-en-3beta-ol + H2O + NAD(P)+
Takes place in: cytosol
Catalysed by: Homologues of fatty acid hydroxylase (LOC_OS11G48020.1), C-4 methylsterol oxidase activity (EC 1.14.18.9)
Followed by: step 6

Step 6. 4alpha-formyl-5alpha-cholesta-8-en-3beta-ol+O2+NAD(P)H->4alpha-carboxy-5alpha-cholesta-8-en-3beta-ol+H2O+NAD(P)+
Inputs: 4alpha-formyl-5alpha-cholesta-8-en-3beta-ol + O2 + NAD(P)H
Outputs: 4alpha-carboxy-5alpha-cholesta-8-en-3beta-ol + H2O + NAD(P)+
Takes place in: cytosol
Catalysed by: Homologues of fatty acid hydroxylase (LOC_OS11G48020.1), C-4 methylsterol oxidase activity (EC 1.14.18.9)

Step 7. Farnesyl-diphosphate farnesyltransferase
Inputs: FAPP
Outputs: PPi + PSQPP
Takes place in: cytosol
Catalysed by: Homologues of squalene synthetase (LOC_OS07G10130.1), obsolete farnesyl-diphosphate farnesyltransferase activity (EC 2.5.1.21)
Where:
  FAPP = 2-trans,6-trans-farnesyl diphosphate(3-)
  PSQPP = presqualene diphosphate
  Homologues of squalene synthetase (LOC_OS07G10130.1) = any of LOC547940, LOC100775983
Followed by: step 8

Step 8. presqualene diphosphate+NAD(P)H->squalene+NAD(P)++diphosphate
Inputs: PSQPP + NAD(P)H
Outputs: SQNE + NAD(P)+ + PPi
Takes place in: cytosol
Catalysed by: Homologues of squalene synthetase (LOC_OS07G10130.1), obsolete farnesyl-diphosphate farnesyltransferase activity (EC 2.5.1.21)
Where:
  SQNE = squalene

Step 9. zymostenol->lathosterol
Inputs: ZSOL
Outputs: lathosterol
Takes place in: cytosol
Catalysed by: Homologues of 3-beta-hydroxysteroid-Delta-isomerase (LOC_OS01G01369.1), cholestenol delta-isomerase activity (EC 5.3.3.5)
Where:
  ZSOL = zymosterol
  lathosterol = 5alpha-cholest-7-en-3beta-ol
  Homologues of 3-beta-hydroxysteroid-Delta-isomerase (LOC_OS01G01369.1) = any of LOC100305885, LOC100815125, LOC100783787, LOC100783250

Members (9): GLYMA_01G035200, LOC100305885, LOC100775983, LOC100783250, LOC100783787, LOC100790183, LOC100815125, LOC100816716, LOC547940